Organism: Pedobacter psychroterrae. Proteins placed by automatic annotation (unreviewed entries).

Sub-pathway: N(2)-acetyl-L-ornithine from L-glutamate
Step 2 of 4: acetylglutamate kinase (EC 2.7.2.8). Genes: argB (EZ437_03035, A0A4R0NPM0)
  N-acetyl-L-glutamate + ATP = N-acetyl-L-glutamyl 5-phosphate + ADP [RHEA:14629]
Step 3 of 4: N-acetyl-gamma-glutamyl-phosphate reductase (EC 1.2.1.38). Genes: argC (EZ437_03050, A0A4R0NST4)
  N-acetyl-L-glutamate 5-semialdehyde + phosphate + NADP(+) = N-acetyl-L-glutamyl 5-phosphate + NADPH + H(+) [RHEA:21588]

Sub-pathway: carbamoyl phosphate from bicarbonate
Step 1 of 1: carbamoyl-phosphate synthase (glutamine-hydrolyzing) (EC 6.3.5.5). Genes: carA (EZ437_07190, A0A4R0NRJ7)
  hydrogencarbonate + L-glutamine + 2 ATP + H2O = carbamoyl phosphate + L-glutamate + 2 ADP + phosphate + 2 H(+) [RHEA:18633]
  L-glutamine + H2O = L-glutamate + NH4(+) [RHEA:15889]

Sub-pathway: L-arginine from L-ornithine and carbamoyl phosphate
Step 3 of 3: argininosuccinate lyase (EC 4.3.2.1). Genes: argH (EZ437_02995, A0A4R0NPM4)
  2-(N(omega)-L-arginino)succinate = fumarate + L-arginine [RHEA:24020]

Not placed at a step:
Member: N-succinylornithine carbamoyltransferase (EC 2.1.3.11). Genes: argF' (EZ437_03040, A0A4R0NPT1)
  N(2)-succinyl-L-ornithine + carbamoyl phosphate = N(2)-succinyl-L-citrulline + phosphate + H(+) [RHEA:25884]
Other members. Genes: argG (EZ437_03055, A0A4R0NVA9)

Pathway: L-arginine biosynthesis (amino-acid biosynthesis) in Pedobacter psychroterrae.
